Secondary metabolism > phenolics > coumarin biosynthesis > coumarin synthase (COSY)
Schrenkiella parvula, MapMan bin assignment (PLAZA 5.0)

Identifier: 9.2.3.1
Parent bin: Secondary metabolism > phenolics > coumarin biosynthesis

Genes assigned to this bin (1):
- Sp1g24880
